Organism: Reinekea marinisedimentorum. Proteins placed by automatic annotation (unreviewed entries).

Sub-pathway: thiamine phosphate from 4-amino-2-methyl-5-diphosphomethylpyrimidine and 4-methyl-5-(2-phosphoethyl)-thiazole
Step 1 of 1: thiamine phosphate synthase (EC 2.5.1.3). Genes: thiE (BCF53_102327, A0A4R3IES7)
  2-(2-carboxy-4-methylthiazol-5-yl)ethyl phosphate + 4-amino-2-methyl-5-(diphosphooxymethyl)pyrimidine + 2 H(+) = thiamine phosphate + CO2 + diphosphate [RHEA:47848]
  4-methyl-5-(2-phosphooxyethyl)-thiazole + 4-amino-2-methyl-5-(diphosphooxymethyl)pyrimidine + H(+) = thiamine phosphate + diphosphate [RHEA:22328]
  2-[(2R,5Z)-2-carboxy-4-methylthiazol-5(2H)-ylidene]ethyl phosphate + 4-amino-2-methyl-5-(diphosphooxymethyl)pyrimidine + 2 H(+) = thiamine phosphate + CO2 + diphosphate [RHEA:47844]

Sub-pathway: thiamine diphosphate from thiamine phosphate
Step 1 of 1: thiamine-phosphate kinase (EC 2.7.4.16). Genes: thiL (BCF53_11659, A0A4R3HYF4)
  thiamine phosphate + ATP = thiamine diphosphate + ADP [RHEA:15913]

Not placed at a step:
Member: tRNA uracil 4-sulfurtransferase (EC 2.8.1.4). Genes: thiI (BCF53_10248, A0A4R3IBN8)
  [ThiI sulfur-carrier protein]-S-sulfanyl-L-cysteine + a uridine in tRNA + 2 reduced [2Fe-2S]-[ferredoxin] + ATP + H(+) = [ThiI sulfur-carrier protein]-L-cysteine + a 4-thiouridine in tRNA + 2 oxidized [2Fe-2S]-[ferredoxin] + AMP + diphosphate [RHEA:24176]
  [ThiS sulfur-carrier protein]-C-terminal Gly-Gly-AMP + S-sulfanyl-L-cysteinyl-[cysteine desulfurase] + AH2 = [ThiS sulfur-carrier protein]-C-terminal-Gly-aminoethanethioate + L-cysteinyl-[cysteine desulfurase] + A + AMP + 2 H(+) [RHEA:43340]
Member: phosphomethylpyrimidine synthase (EC 4.1.99.17). Genes: thiC (BCF53_102328, A0A4V2UK91)
  5-amino-1-(5-phospho-beta-D-ribosyl)imidazole + S-adenosyl-L-methionine = 4-amino-2-methyl-5-(phosphooxymethyl)pyrimidine + CO + 5'-deoxyadenosine + formate + L-methionine + 3 H(+) [RHEA:24840]
Member: thiazole synthase (EC 2.8.1.10). Genes: thiG (BCF53_102325, A0A4R3IA47)
  [ThiS sulfur-carrier protein]-C-terminal-Gly-aminoethanethioate + 2-iminoacetate + 1-deoxy-D-xylulose 5-phosphate = [ThiS sulfur-carrier protein]-C-terminal Gly-Gly + 2-[(2R,5Z)-2-carboxy-4-methylthiazol-5(2H)-ylidene]ethyl phosphate + 2 H2O + H(+) [RHEA:26297]

Pathway: thiamine diphosphate biosynthesis (cofactor biosynthesis) in Reinekea marinisedimentorum.
